L-phenylalanine biosynthesis in Amycolatopsis umgeniensis

Class: Amino-acid biosynthesis. Proteins placed by automatic annotation (unreviewed entries).

Sub-pathway: phenylpyruvate from prephenate
Step 1 of 1: prephenate dehydratase (EC 4.2.1.51). Genes: HDA45_004385 (A0A841B6Y4)
  prephenate + H(+) = 3-phenylpyruvate + CO2 + H2O [RHEA:21648]
